Tricarboxylic acid cycle in Ruegeria marina

Class: Carbohydrate metabolism. Proteins placed by automatic annotation (unreviewed entries).

Sub-pathway: isocitrate from oxaloacetate
Step 1 of 2: citrate synthase (unknown stereospecificity) (EC 2.3.3.16); citrate (Si)-synthase (EC 2.3.3.1). Genes: SAMN04488239_101247 (A0A1G6J154), SAMN04488239_11459 (A0A1G7AA89)
  oxaloacetate + acetyl-CoA + H2O = citrate + CoA + H(+) [RHEA:16845]
Step 2 of 2: aconitate hydratase (EC 4.2.1.3); 2-methylisocitrate dehydratase (EC 4.2.1.99). Genes: SAMN04488239_104139 (A0A1G6QJ49)
  citrate = D-threo-isocitrate [RHEA:10336]
  (2S,3R)-3-hydroxybutane-1,2,3-tricarboxylate = 2-methyl-cis-aconitate + H2O [RHEA:17941]

Sub-pathway: succinate from succinyl-CoA (ligase route)
Step 1 of 1: succinate--CoA ligase (ADP-forming) (EC 6.2.1.5); succinate--CoA ligase (GDP-forming) (EC 6.2.1.4). Genes: sucD (SAMN04488239_102442, A0A1G6MBE2), sucD (SAMN04488239_12326, A0A1G7E1J7)
  succinate + ATP + CoA = succinyl-CoA + ADP + phosphate [RHEA:17661]
  GTP + succinate + CoA = succinyl-CoA + GDP + phosphate [RHEA:22120]
Step 1 of 1: succinate--CoA ligase (ADP-forming) (EC 6.2.1.5); succinate--CoA ligase (GDP-forming) (EC 6.2.1.4); malate--CoA ligase (EC 6.2.1.9). Genes: sucC (SAMN04488239_102441, A0A1G6MAW5), sucC (SAMN04488239_12327, A0A1G7E0Q4)
  succinate + ATP + CoA = succinyl-CoA + ADP + phosphate [RHEA:17661]
  GTP + succinate + CoA = succinyl-CoA + GDP + phosphate [RHEA:22120]
  (S)-malate + ATP + CoA = (S)-malyl-CoA + ADP + phosphate [RHEA:26193]

Sub-pathway: fumarate from succinate (eukaryal route)
Step 1 of 1: succinate dehydrogenase (EC 1.3.5.1). Genes: SAMN04488239_102427 (A0A1G6M985), SAMN04488239_102428 (A0A1G6M9D4)
  a quinone + succinate = fumarate + a quinol [RHEA:40523]

Sub-pathway: (S)-malate from fumarate
Step 1 of 1: fumarate hydratase (EC 4.2.1.2). Genes: fumC (SAMN04488239_110140, A0A1G6XQP6)
  (S)-malate = fumarate + H2O [RHEA:12460]

Not placed at a step:
Other members. Genes: SAMN04488239_102429 (A0A1G6MAW6)
